Lysine biosynthesis - Georgenia sp. TF02-10
KEGG pathway gew00300
Organism: Georgenia sp. TF02-10 (Prokaryotes > Bacteria > Actinomycetota > Georgenia)
Derived from the reference map by orthology, which does not show that the pathway is active here.
Only part of this genome's gene assignments is listed here.
Class: Metabolism > Amino acid metabolism

Lysine biosynthesis, succinyl-DAP pathway, aspartate => lysine (module M00016, complete in this genome):
(1) L-Aspartate => 4-Phospho-L-aspartate. Reaction R00480.
(2) 4-Phospho-L-aspartate => L-Aspartate 4-semialdehyde. Reaction R02291.
(3) L-Aspartate 4-semialdehyde => (2S,4S)-4-Hydroxy-2,3,4,5-tetrahydrodipicolinate. L-Aspartate 4-semialdehyde + Pyruvate <=> (2S,4S)-4-Hydroxy-2,3,4,5-tetrahydrodipicolinate + H2O (R10147, EC 4.3.3.7). Catalysed by 4-hydroxy-tetrahydrodipicolinate synthase: dapA (MF406_06805).
(4) (2S,4S)-4-Hydroxy-2,3,4,5-tetrahydrodipicolinate => 2,3,4,5-Tetrahydrodipicolinate. 2,3,4,5-Tetrahydrodipicolinate + NAD+ + H2O <=> (2S,4S)-4-Hydroxy-2,3,4,5-tetrahydrodipicolinate + NADH + H+ (R04198, EC 1.17.1.8). Catalysed by 4-hydroxy-tetrahydrodipicolinate reductase: dapB (MF406_06795). Alternatively: 2,3,4,5-Tetrahydrodipicolinate + NADP+ + H2O <=> (2S,4S)-4-Hydroxy-2,3,4,5-tetrahydrodipicolinate + NADPH + H+ (R04199, EC 1.17.1.8). Catalysed by 4-hydroxy-tetrahydrodipicolinate reductase: dapB.
(5) 2,3,4,5-Tetrahydrodipicolinate => N-Succinyl-2-L-amino-6-oxoheptanedioate. Succinyl-CoA + 2,3,4,5-Tetrahydrodipicolinate + H2O <=> CoA + N-Succinyl-2-L-amino-6-oxoheptanedioate (R04365, EC 2.3.1.117). Catalysed by 2,3,4,5-tetrahydropyridine-2,6-dicarboxylate N-succinyltransferase: dapD (MF406_05375).
(6) N-Succinyl-2-L-amino-6-oxoheptanedioate <=> N-Succinyl-LL-2,6-diaminoheptanedioate. Reaction R04475.
(7) N-Succinyl-LL-2,6-diaminoheptanedioate => LL-2,6-Diaminoheptanedioate. N-Succinyl-LL-2,6-diaminoheptanedioate + H2O <=> Succinate + LL-2,6-Diaminoheptanedioate (R02734, EC 3.5.1.18). Catalysed by succinyl-diaminopimelate desuccinylase: dapE (MF406_14810).
(8) LL-2,6-Diaminoheptanedioate <=> meso-2,6-Diaminoheptanedioate (R02735, EC 5.1.1.7). Catalysed by diaminopimelate epimerase: dapF (MF406_06940).
(9) meso-2,6-Diaminoheptanedioate => L-Lysine. meso-2,6-Diaminoheptanedioate <=> L-Lysine + CO2 (R00451, EC 4.1.1.20). Catalysed by diaminopimelate decarboxylase: lysA (MF406_13625).

Further reactions:
* 2-Oxoadipate <=> L-2-Aminoadipate. L-2-Aminoadipate + 2-Oxoglutarate <=> 2-Oxoadipate + L-Glutamate (R01939, EC 2.6.1.39). Catalysed by 2-aminoadipate transaminase: MF406_01290.
* UDP-N-acetylmuramoyl-L-alanyl-gamma-D-glutamyl-meso-2,6-diaminopimelate => UDP-N-acetylmuramoyl-L-alanyl-D-glutamyl-6-carboxy-L-lysyl-D-alanyl-D-alanine. ATP + UDP-N-acetylmuramoyl-L-alanyl-gamma-D-glutamyl-meso-2,6-diaminopimelate + D-Alanyl-D-alanine <=> ADP + Orthophosphate + UDP-N-acetylmuramoyl-L-alanyl-D-glutamyl-6-carboxy-L-lysyl-D-alanyl-D-alanine (R04617, EC 6.3.2.10). Catalysed by UDP-N-acetylmuramoyl-tripeptide--D-alanyl-D-alanine ligase: MF406_07065.

Modules complete in this genome:
* Lysine biosynthesis, succinyl-DAP pathway, aspartate => lysine (M00016)
